Organism: Aegilops tauschii
Source: MapMan bin assignment (PLAZA 5.0)

Lytic vacuole receptor (10):
AET5Gv20379700, AET2Gv20291700, AET4Gv20451700, AET7Gv20366700, AET2Gv20941500, AET7Gv21183900, AET5Gv20151400, AET4Gv20256800, AET1Gv20325700, AET2Gv20212100

Storage vacuole receptor (2):
AET7Gv20811000, AET2Gv21292100

Regulatory factor (2):
AET3Gv20846000, AET1Gv20832300

MapMan bin: Vesicle trafficking > post-Golgi trafficking > vacuolar protein sorting
Identifier: 22.3.3
Parent bin: Vesicle trafficking > post-Golgi trafficking
Child terms with annotated genes: Vesicle trafficking > post-Golgi trafficking > vacuolar protein sorting > lytic vacuole sorting receptor (VSR) (10); Vesicle trafficking > post-Golgi trafficking > vacuolar protein sorting > storage vacuole sorting receptor (RMR) (2); Vesicle trafficking > post-Golgi trafficking > vacuolar protein sorting > regulatory factor (COV1) (2)
